Organism: Populus alba x Populus glandulosa

Receptors in cell-cell communication lists:
Pag.A08G002354.1.v3.1: listed by PlantPhoneDB; from orthologs
Pag.B08G002261.1.v3.1: listed by PlantPhoneDB; from orthologs

Ligand: Pag.A01G003926.1.v3.1